(R)-mevalonate biosynthesis in Phaetusa simplex

Class: Metabolic intermediate biosynthesis. Proteins placed by automatic annotation (unreviewed entries).

Sub-pathway: (R)-mevalonate from acetyl-CoA
Step 2 of 3: hydroxymethylglutaryl-CoA synthase (EC 2.3.3.10). Genes: Hmgcs2 (PHASIM_R01792, A0A7L4AVR4)
  acetoacetyl-CoA + acetyl-CoA + H2O = (3S)-3-hydroxy-3-methylglutaryl-CoA + CoA + H(+) [RHEA:10188]
